Hydrogen sulfide biosynthesis in Calocera viscosa TUFC12733

Class: Sulfur metabolism. Proteins placed by automatic annotation (unreviewed entries).

Sub-pathway: sulfite from sulfate
Step 1 of 3: sulfate adenylyltransferase (EC 2.7.7.4); adenylyl-sulfate kinase (EC 2.7.1.25). Genes: MET3 (CALVIDRAFT_540397, A0A167J1V2)
  sulfate + ATP + H(+) = adenosine 5'-phosphosulfate + diphosphate [RHEA:18133]
  adenosine 5'-phosphosulfate + ATP = 3'-phosphoadenylyl sulfate + ADP + H(+) [RHEA:24152]
Step 2 of 3: adenylyl-sulfate kinase (EC 2.7.1.25). Genes: CALVIDRAFT_511583 (A0A167PFX5)
  adenosine 5'-phosphosulfate + ATP = 3'-phosphoadenylyl sulfate + ADP + H(+) [RHEA:24152]
